Vibrio-natriegens-ATCC_14048-M9 (27410/27410-group-assigment-12): Starch and sucrose metabolism
Organism: Vibrio natriegens NBRC 15636 = ATCC 14048 = DSM 759
3 reactions and 1 gene.
The model file names no subsystems; reactions are grouped by the subsystem or pathway that their identifiers have in BiGG, VMH, KEGG or MetaCyc, so a group may be only a fragment of its pathway.

1. Beta-glucosidase (BGLA), EC 3.2.1.74
   H2O + Cellobiose -> 2 D-Glucose  (cytosol)
   Genes: WP_020335339.1

2. Maltose 6  phosphate glucosidase (MAL6PG), EC 3.2.1.122
   H2O + Maltose 6'-phosphate -> D-Glucose 6-phosphate + D-Glucose  (cytosol)

3. Maltose phosphorylase (MPL), EC 2.4.1.8
   Maltose + Phosphate -> D-Glucose + Beta D Glucose 1 phosphate  (cytosol)